# SCRN1
Organism: Homo sapiens

Predicted complexes listed under this subunit:
1. TNFRSF11B, SCRN1 [hu.MAP3]